One subsystem of Oribacterium_sp._NK2B42_[OrispNK2B42_FD]-draft (thh32/MiMiC2), a genome-scale metabolic model of Oribacterium sp. NK2B42: 64 reactions and 3 genes.

1. Butanoate:CoA ligase (AMP-forming), EC 6.2.1.3
   ATP + CoA + Butyrate → PPi + H+ + AMP + Butyryl-CoA  (cytosol)
   Genes: scaffold00019_19431_17932

2. Palmitate:CoA ligase (AMP-forming), EC 6.2.1.3
   ATP + CoA + Palmitate → PPi + H+ + AMP + Palmitoyl-CoA  (cytosol)
   Genes: scaffold00019_19431_17932

3. FACOAL140(ISO), EC 6.2.1.3
   ATP + CoA + fa1 → PPi + AMP + fa1coa  (cytosol)
   Genes: scaffold00019_19431_17932

4. FACOAL150(anteiso), EC 6.2.1.3
   ATP + CoA + fa4 → PPi + AMP + fa4coa  (cytosol)
   Genes: scaffold00019_19431_17932

5. FACOAL150(ISO), EC 6.2.1.3
   ATP + CoA + fa3 → PPi + AMP + fa3coa  (cytosol)
   Genes: scaffold00019_19431_17932

6. FACOAL160(ISO), EC 6.2.1.3
   ATP + CoA + fa6 → PPi + AMP + fa6coa  (cytosol)
   Genes: scaffold00019_19431_17932

7. FACOAL170(anteiso), EC 6.2.1.3
   ATP + CoA + fa12 → PPi + AMP + fa12coa  (cytosol)
   Genes: scaffold00019_19431_17932

8. FACOAL170(ISO), EC 6.2.1.3
   ATP + CoA + fa11 → PPi + AMP + fa11coa  (cytosol)
   Genes: scaffold00019_19431_17932

9. (3R)-3-Hydroxypalmitoyl-[acyl-carrier-protein]:NADP+ oxidoreductase, EC 1.1.1.100
   NADP + R-3-hydroxypalmitoyl-acyl-carrierprotein- ⇌ H+ + NADPH + 3-oxohexadecanoyl-acp  (cytosol)
   Genes: scaffold00003_175060_174329

10. (3R)-3-Hydroxyhexanoyl-[acyl-carrier-protein]:NADP+ oxidoreductase, EC 1.1.1.100
   NADP + D-3-Hydroxyhexanoyl-[acp] ⇌ H+ + NADPH + 3-Oxohexanoyl-[acp]  (cytosol)
   Genes: scaffold00003_175060_174329

11. (3R)-3-Hydroxybutanoyl-[acyl-carrier protein]:NADP+ oxidoreductase, EC 1.1.1.100
   NADP + (R)-3-Hydroxybutanoyl-[acyl-carrier protein] ⇌ H+ + NADPH + Acetoacetyl-ACP  (cytosol)
   Genes: scaffold00003_175060_174329

12. (3R)-3-Hydroxydodecanoyl-[acyl-carrier-protein]:NADP+ oxidoreductase, EC 1.1.1.100
   NADP + D-3-Hydroxydodecanoyl-[acp] ⇌ H+ + NADPH + 3-oxododecanoyl-acp  (cytosol)
   Genes: scaffold00003_175060_174329

13. (3R)-3-Hydroxyoctanoyl-[acyl-carrier-protein]:NADP+ oxidoreductase, EC 1.1.1.100
   NADP + (R)-3-Hydroxyoctanoyl-[acyl-carrier protein] ⇌ H+ + NADPH + 3-oxooctanoyl-acp  (cytosol)
   Genes: scaffold00003_175060_174329

14. (3R)-3-Hydroxytetradecanoyl-[acyl-carrier-protein]:NADP+ oxidoreductase, EC 1.1.1.100
   NADP + HMA ⇌ H+ + NADPH + 3-oxotetradecanoyl-acp  (cytosol)
   Genes: scaffold00003_175060_174329

15. Octanoyl-[acyl-carrier protein]:malonyl-[acyl-carrier-protein] C-acyltransferase (decarboxylating), EC 2.3.1.179, 2.3.1.41
   H+ + Octanoyl-ACP + Malonyl-acyl-carrierprotein- → CO2 + 3-oxodecanoyl-acp + ACP  (cytosol)
   Genes: scaffold00003_174142_172916

16. (3R)-3-Hydroxydecanoyl-[acyl-carrier-protein]:NADP+ oxidoreductase, EC 1.1.1.100
   H+ + NADPH + 3-oxodecanoyl-acp → NADP + (R)-3-Hydroxydecanoyl-[acyl-carrier protein]  (cytosol)
   Genes: scaffold00003_175060_174329

17. 3-oxoacyl-[acyl-carrier-protein] synthase III, beta-ketoacyl-ACP synthase III / 3-ketoacyl-acyl carrier protein synthase III (KAS III), EC 2.3.1.179
   Acetyl-CoA + ACP ⇌ CoA + Acetyl-ACP  (cytosol)
   Genes: scaffold00003_174142_172916

18. Acyl-[acyl-carrier-protein]:malonyl-[acyl-carrier-protein] C-acyltransferase (decarboxylating), EC 2.3.1.179, 2.3.1.41
   H+ + Malonyl-acyl-carrierprotein- + Acetyl-ACP → CO2 + Acetoacetyl-ACP + ACP  (cytosol)
   Genes: scaffold00003_174142_172916

19. Tetradecanoyl-[acyl-carrier protein]:malonyl-[acyl-carrier-protein] C-acyltransferase (decarboxylating), EC 2.3.1.179, 2.3.1.41
   H+ + Malonyl-acyl-carrierprotein- + Myristoyl-ACP → CO2 + 3-oxohexadecanoyl-acp + ACP  (cytosol)
   Genes: scaffold00003_174142_172916

20. dodecanoyl-[acyl-carrier-protein]:malonyl-[acyl-carrier-protein] C-acyltransferase (decarboxylating), EC 2.3.1.179, 2.3.1.41
   H+ + Malonyl-acyl-carrierprotein- + Dodecanoyl-ACP → CO2 + 3-oxotetradecanoyl-acp + ACP  (cytosol)
   Genes: scaffold00003_174142_172916

21. butyryl-[acyl-carrier protein]:malonyl-[acyl-carrier-protein] C-acyltransferase (decarboxylating), EC 2.3.1.179, 2.3.1.41
   H+ + Malonyl-acyl-carrierprotein- + Butyryl-ACP → CO2 + 3-Oxohexanoyl-[acp] + ACP  (cytosol)
   Genes: scaffold00003_174142_172916

22. Decanoyl-[acyl-carrier protein]:malonyl-[acyl-carrier-protein] C-acyltransferase (decarboxylating), EC 2.3.1.179, 2.3.1.41
   H+ + Malonyl-acyl-carrierprotein- + Decanoyl-ACP → CO2 + 3-oxododecanoyl-acp + ACP  (cytosol)
   Genes: scaffold00003_174142_172916

23. hexanoyl-[acyl-carrier protein]:malonyl-[acyl-carrier-protein] C-acyltransferase (decarboxylating), EC 2.3.1.179, 2.3.1.41
   H+ + Malonyl-acyl-carrierprotein- + Hexanoyl-ACP → CO2 + 3-oxooctanoyl-acp + ACP  (cytosol)
   Genes: scaffold00003_174142_172916

24. acyl-coenzyme A ligase, EC 6.2.1.3
   ATP + CoA + Myristic acid → PPi + H+ + AMP + Myristoyl-CoA  (cytosol)
   Genes: scaffold00019_19431_17932

25. 3-oxoacyl-[acyl-carrier-protein] synthase (n-C12:1), EC 2.3.1.179, 2.3.1.41
   H+ + Malonyl-acyl-carrierprotein- + cis-dec-3-enoyl-[acyl-carrier protein] → CO2 + ACP + 3-oxo-cis-dodec-5-enoyl-[acyl-carrier protein]  (cytosol)
   Genes: scaffold00003_174142_172916

26. 3-oxoacyl-[acyl-carrier-protein] reductase (n-C12:1), EC 1.1.1.100
   H+ + NADPH + 3-oxo-cis-dodec-5-enoyl-[acyl-carrier protein] ⇌ NADP + (R)-3-hydroxy-cis-dodec-5-enoyl-[acyl-carrier protein]  (cytosol)
   Genes: scaffold00003_175060_174329

27. 3-oxoacyl-[acyl-carrier-protein] synthase (n-C14:1), EC 2.3.1.179, 2.3.1.41
   H+ + Malonyl-acyl-carrierprotein- + cis-dodec-5-enoyl-[acyl-carrier protein] → CO2 + ACP + 3-oxo-cis-myristol-7-eoyl-[acyl-carrier protein]  (cytosol)
   Genes: scaffold00003_174142_172916

28. 3-oxoacyl-[acyl-carrier-protein] reductase (n-C14:1), EC 1.1.1.100
   H+ + NADPH + 3-oxo-cis-myristol-7-eoyl-[acyl-carrier protein] ⇌ NADP + (R)-3-hydroxy-cis-myristol-7-eoyl-[acyl-carrier protein]  (cytosol)
   Genes: scaffold00003_175060_174329

29. 3-oxoacyl-[acyl-carrier-protein] synthase (n-C16:1), EC 2.3.1.179, 2.3.1.41
   H+ + Malonyl-acyl-carrierprotein- + Tetradecenoyl-ACP → CO2 + ACP + 3-oxo-cis-palm-9-eoyl-[acyl-carrier protein]  (cytosol)
   Genes: scaffold00003_174142_172916

30. 3-oxoacyl-[acyl-carrier-protein] reductase (n-C16:1), EC 1.1.1.100
   H+ + NADPH + 3-oxo-cis-palm-9-eoyl-[acyl-carrier protein] ⇌ NADP + (R)-3-hydroxy-cis-palm-9-eoyl-[acyl-carrier protein]  (cytosol)
   Genes: scaffold00003_175060_174329

31. 3-oxoacyl-[acyl-carrier-protein] synthase (n-C18:0), EC 2.3.1.179, 2.3.1.41
   H+ + Malonyl-acyl-carrierprotein- + Palmitoyl-ACP → CO2 + ACP + 3-Oxooctadecanoyl-[acyl-carrier protein]  (cytosol)
   Genes: scaffold00003_174142_172916

32. 3-oxoacyl-[acyl-carrier-protein] reductase (n-C18:0), EC 1.1.1.100
   H+ + NADPH + 3-Oxooctadecanoyl-[acyl-carrier protein] ⇌ NADP + R-3-Hydroxyoctadecanoyl-acyl-carrierprotein-  (cytosol)
   Genes: scaffold00003_175060_174329

33. 3-oxoacyl-[acyl-carrier-protein] synthase (n-C18:1), EC 2.3.1.179, 2.3.1.41
   H+ + Malonyl-acyl-carrierprotein- + Hexadecenoyl-ACP → CO2 + ACP + 3-oxo-cis-vacc-11-enoyl-[acyl-carrier protein]  (cytosol)
   Genes: scaffold00003_174142_172916

34. 3-oxoacyl-[acyl-carrier-protein] reductase (n-C18:1), EC 1.1.1.100
   H+ + NADPH + 3-oxo-cis-vacc-11-enoyl-[acyl-carrier protein] ⇌ NADP + (R)-3-hydroxy-cis-vacc-11-enoyl-[acyl-carrier protein]  (cytosol)
   Genes: scaffold00003_175060_174329

35. fatty-acid-CoA ligase (decanoate transport via vectoral Co-A coupling), EC 6.2.1.3
   ATP [cytosol] + CoA [cytosol] + H+ [extracellular space] + Decanoate [extracellular space] → PPi [cytosol] + 2 H+ [cytosol] + AMP [cytosol] + Decanoyl-CoA [cytosol]
   Genes: scaffold00019_19431_17932

36. fatty-acid-CoA ligase (dodecanoate transport via vectoral Co-A coupling), EC 6.2.1.3
   ATP [cytosol] + CoA [cytosol] + H+ [extracellular space] + ddca [extracellular space] → PPi [cytosol] + 2 H+ [cytosol] + AMP [cytosol] + Lauroyl-CoA [cytosol]
   Genes: scaffold00019_19431_17932

37. fatty-acid-CoA ligase (tetradecanoate transport via vectoral Co-A coupling), EC 6.2.1.3
   ATP [cytosol] + CoA [cytosol] + H+ [extracellular space] + Myristic acid [extracellular space] → PPi [cytosol] + 2 H+ [cytosol] + AMP [cytosol] + Myristoyl-CoA [cytosol]
   Genes: scaffold00019_19431_17932

38. fatty-acid-CoA ligase (tetradecenoate transport via vectoral Co-A coupling), EC 6.2.1.3
   ATP [cytosol] + CoA [cytosol] + H+ [extracellular space] + tetradecenoate [extracellular space] → PPi [cytosol] + H+ [cytosol] + AMP [cytosol] + Tetradecenoyl-CoA [cytosol]
   Genes: scaffold00019_19431_17932

39. fatty-acid-CoA ligase (hexadecanoate transport via vectoral Co-A coupling), EC 6.2.1.3
   ATP [cytosol] + CoA [cytosol] + H+ [extracellular space] + Palmitate [extracellular space] → PPi [cytosol] + 2 H+ [cytosol] + AMP [cytosol] + Palmitoyl-CoA [cytosol]
   Genes: scaffold00019_19431_17932

40. fatty-acid-CoA ligase (hexadecenoate transport via vectoral Co-A coupling), EC 6.2.1.3
   ATP [cytosol] + CoA [cytosol] + H+ [extracellular space] + hexadecenoate [extracellular space] → PPi [cytosol] + H+ [cytosol] + AMP [cytosol] + Hexadecenoyl-CoA [cytosol]
   Genes: scaffold00019_19431_17932

41. fatty-acid-CoA ligase (octadecanoate transport via vectoral Co-A coupling), EC 6.2.1.3
   ATP [cytosol] + CoA [cytosol] + H+ [extracellular space] + ocdca [extracellular space] → PPi [cytosol] + 2 H+ [cytosol] + AMP [cytosol] + strcoa [cytosol]
   Genes: scaffold00019_19431_17932

42. fatty-acid-CoA ligase (octadecenoate transport via vectoral Co-A coupling), EC 6.2.1.3
   ATP [cytosol] + CoA [cytosol] + H+ [extracellular space] + octadecenoate [extracellular space] → PPi [cytosol] + H+ [cytosol] + AMP [cytosol] + Octadecenoyl-CoA [cytosol]
   Genes: scaffold00019_19431_17932

43. fatty-acid-CoA ligase (hexanoate transport via vectoral Co-A coupling), EC 6.2.1.3
   ATP [cytosol] + CoA [cytosol] + H+ [extracellular space] + Hexanoate [extracellular space] → PPi [cytosol] + 2 H+ [cytosol] + AMP [cytosol] + Hexanoyl-CoA [cytosol]
   Genes: scaffold00019_19431_17932

44. fatty-acid-CoA ligase (octanoate transport via vectoral Co-A coupling), EC 6.2.1.3
   ATP [cytosol] + CoA [cytosol] + H+ [extracellular space] + octanoate [extracellular space] → PPi [cytosol] + 2 H+ [cytosol] + AMP [cytosol] + Octanoyl-CoA [cytosol]
   Genes: scaffold00019_19431_17932

45. octanoyl-CoA ligase, EC 6.2.1.3
   ATP + CoA + octanoate → PPi + H+ + AMP + Octanoyl-CoA  (cytosol)
   Genes: scaffold00019_19431_17932

46. fatty-acid--CoA ligase (octadecynoate), EC 6.2.1.3
   ATP + CoA + octadecynoate → PPi + AMP + Octadecynoyl-CoA  (cytosol)
   Genes: scaffold00019_19431_17932

47. acyl-coenzyme A ligase, EC 6.2.1.3
   ATP + CoA + ocdca → PPi + H+ + AMP + strcoa  (cytosol)
   Genes: scaffold00019_19431_17932

48. acyl-coenzyme A ligase, EC 6.2.1.3
   ATP + CoA + ddca → PPi + H+ + AMP + Lauroyl-CoA  (cytosol)
   Genes: scaffold00019_19431_17932

49. fatty-acid--CoA ligase (decanoate), peroxisomal, EC 6.2.1.3
   ATP + CoA + Decanoate → PPi + H+ + AMP + Decanoyl-CoA  (cytosol)
   Genes: scaffold00019_19431_17932

50. fatty-acid--CoA ligase (Iso-C16:1), EC 6.2.1.3
   ATP + CoA + Fatty acid (Iso-C16:1) ⇌ PPi + H+ + AMP + Iso-C16:1 CoA  (cytosol)
   Genes: scaffold00019_19431_17932

51. fatty-acid--CoA ligase (anteiso-C17:1), EC 6.2.1.3
   ATP + CoA + Fatty acid (Anteiso-C17:1) ⇌ PPi + H+ + AMP + Anteiso-C17:1 CoA  (cytosol)
   Genes: scaffold00019_19431_17932

52. fatty-acid--CoA ligase (Iso-C17:1), EC 6.2.1.3
   ATP + CoA + Fatty acid (Iso-C17:1) ⇌ PPi + H+ + AMP + Iso-C17:1 CoA  (cytosol)
   Genes: scaffold00019_19431_17932

53. fatty-acid--CoA ligase (Iso-C14:0), EC 6.2.1.3
   ATP + CoA + fa1 → PPi + AMP + Iso-C14:0 CoA  (cytosol)
   Genes: scaffold00019_19431_17932

54. fatty-acid--CoA ligase (anteiso-C15:0), EC 6.2.1.3
   ATP + CoA + fa4 → PPi + AMP + Anteiso-C15:0 CoA  (cytosol)
   Genes: scaffold00019_19431_17932

55. fatty-acid--CoA ligase (Iso-C15:0), EC 6.2.1.3
   ATP + CoA + fa3 → PPi + AMP + Iso-C15:0 CoA  (cytosol)
   Genes: scaffold00019_19431_17932

56. fatty-acid--CoA ligase (Iso-C16:0), EC 6.2.1.3
   ATP + CoA + fa6 → PPi + AMP + Iso-C16:0 CoA  (cytosol)
   Genes: scaffold00019_19431_17932

57. fatty-acid--CoA ligase (Iso-C17:0), EC 6.2.1.3
   ATP + CoA + fa11 → PPi + AMP + Iso-C17:0 CoA  (cytosol)
   Genes: scaffold00019_19431_17932

58. acyl coa transferase (c18:1(c9)), EC 6.2.1.3
   ATP + CoA + Oleate → PPi + H+ + AMP + cis-octadec-9-enoyl-coa  (cytosol)
   Genes: scaffold00019_19431_17932

59. b-ketoacyl synthetase (Iso-C14:0), EC 2.3.1.179, 2.3.1.41
   12 H+ + 8 NADPH + 4 Malonyl-acyl-carrierprotein- + Iso-C6:0 ACP → 4 H2O + 4 CO2 + 8 NADP + 4 ACP + Iso-C14:0 ACP  (cytosol)
   Genes: scaffold00003_174142_172916

60. b-ketoacyl synthetase (Iso-C15:0), EC 2.3.1.179, 2.3.1.41
   12 H+ + 8 NADPH + 4 Malonyl-acyl-carrierprotein- + Iso-C7:0 ACP → 4 H2O + 4 CO2 + 8 NADP + 4 ACP + iso-C15:0 ACP  (cytosol)
   Genes: scaffold00003_174142_172916

61. b-ketoacyl synthetase (C15:0), EC 2.3.1.179, 2.3.1.41
   15 H+ + 10 NADPH + 5 Malonyl-acyl-carrierprotein- + Fatty Acid (n-C5:0 ACP) → 5 H2O + 5 CO2 + 10 NADP + 5 ACP + pentadecanoyl-ACP (n-C15:0ACP)  (cytosol)
   Genes: scaffold00003_174142_172916

62. b-ketoacyl synthetase (Iso-C16:0), EC 2.3.1.179, 2.3.1.41
   15 H+ + 10 NADPH + 5 Malonyl-acyl-carrierprotein- + Iso-C6:0 ACP → 5 H2O + 5 CO2 + 10 NADP + 5 ACP + Iso-C16:0 ACP  (cytosol)
   Genes: scaffold00003_174142_172916

63. b-ketoacyl synthetase (C17:0), EC 2.3.1.179, 2.3.1.41
   18 H+ + 12 NADPH + 6 Malonyl-acyl-carrierprotein- + Fatty Acid (n-C5:0 ACP) → 6 H2O + 6 CO2 + 12 NADP + 6 ACP + heptadecanoyl-ACP (n-C17:0ACP)  (cytosol)
   Genes: scaffold00003_174142_172916

64. MALONYL-ACPDECARBOX-RXN, EC 2.3.1.179, 2.3.1.41
   H+ + Malonyl-acyl-carrierprotein- → CO2 + Acetyl-ACP  (cytosol)
   Genes: scaffold00003_174142_172916

Genes: scaffold00019_19431_17932, scaffold00003_175060_174329, scaffold00003_174142_172916

Subsystem: palmitate biosynthesis II (type II fatty acid synthase)